Organism: Gaeumannomyces tritici R3-111a-1. Proteins placed by automatic annotation (unreviewed entries).

Member: succinate-semialdehyde dehydrogenase (NAD(+)) (EC 1.2.1.24); succinate-semialdehyde dehydrogenase [NAD(P)(+)] (EC 1.2.1.16); succinate-semialdehyde dehydrogenase (NADP(+)) (EC 1.2.1.79). Genes: 20343684 (J3NPL8), 20344429 (J3NRS1)
  succinate semialdehyde + NAD(+) + H2O = succinate + NADH + 2 H(+) [RHEA:13217]
  succinate semialdehyde + NADP(+) + H2O = succinate + NADPH + 2 H(+) [RHEA:13213]

Pathway: 4-aminobutanoate degradation (amino-acid degradation) in Gaeumannomyces tritici R3-111a-1.
